Organism: Micromonospora sediminicola. Proteins placed by automatic annotation (unreviewed entries).

Sub-pathway: UDP-N-acetyl-alpha-D-glucosamine from N-acetyl-alpha-D-glucosamine 1-phosphate
Step 1 of 1: UDP-N-acetylglucosamine diphosphorylase (EC 2.7.7.23); glucosamine-1-phosphate N-acetyltransferase (EC 2.3.1.157). Genes: glmU (GA0070622_5997, A0A1A9BH95)
  N-acetyl-alpha-D-glucosamine 1-phosphate + UTP + H(+) = UDP-N-acetyl-alpha-D-glucosamine + diphosphate [RHEA:13509]
  alpha-D-glucosamine 1-phosphate + acetyl-CoA = N-acetyl-alpha-D-glucosamine 1-phosphate + CoA + H(+) [RHEA:13725]

Pathway: UDP-N-acetyl-alpha-D-glucosamine biosynthesis (nucleotide-sugar biosynthesis) in Micromonospora sediminicola.
